Organism: Oleidesulfovibrio alaskensis G20. Proteins placed by automatic annotation (unreviewed entries).

Sub-pathway: FMN from riboflavin (ATP route)
Step 1 of 1: riboflavin kinase (EC 2.7.1.26); FAD synthase (EC 2.7.7.2). Genes: Dde_3505 (Q30VJ8)
  riboflavin + ATP = FMN + ADP + H(+) [RHEA:14357]
  FMN + ATP + H(+) = FAD + diphosphate [RHEA:17237]

Pathway: FMN biosynthesis (cofactor biosynthesis) in Oleidesulfovibrio alaskensis G20.
